441162.11 (emmamglass/ProbioticsAndWomensHealth): Glyoxylate and dicarboxylate metabolism
Organism: Burkholderia oklahomensis C6786
20 reactions and 64 genes.
The model file names no subsystems; reactions are grouped by the subsystem or pathway that their identifiers have in BiGG, VMH, KEGG or MetaCyc, so a group may be only a fragment of its pathway.
The model names genes by KEGG entries, such as bok:DM82_1772. These are probably homologs, not this organism's own genes.

- D-threo-Isocitric acid <=> Succinate + Glyoxalate in the cytosol. ICL (EC 4.1.3.1), encoded by bok:DM82_1772.
- NADP + Glycolate <=> NADPH + Glyoxalate + H+ in the cytosol. Glyoxylate Reductase (Nadp+) (EC 1.1.1.26, 1.1.1.79), encoded by bok:DM82_2079 or boc:BG90_4085 or bok:DM82_857 or boc:BG90_1263 or bok:DM82_1405.
- 2 Glyoxalate + H+ <=> Tartronate semialdehyde + CO2 in the cytosol. Glyoxylate Carboxy-Lyase (Dimerizing; Tartronate-Semialdehyde-Forming) (EC 4.1.1.47), encoded by boc:BG90_3146.
- Hydroxypyruvate <=> Tartronate semialdehyde in the cytosol. Hydroxypyruvate Aldose-Ketose-Isomerase (EC 5.3.1.22), encoded by bok:DM82_1566 or mpt:Mpe_A3533.
- NADP + Glycerate <=> NADPH + H+ + Tartronate semialdehyde in the cytosol. (R)-Glycerate:NADP+ oxidoreductase (EC 1.1.1.60), encoded by bmj:BMULJ_01930 or bok:DM82_1567.
- NAD + Glycerate <=> NADH + H+ + Tartronate semialdehyde in the cytosol. 2-Hydroxy-3-Oxopropionate Reductase (EC 1.1.1.60), encoded by bmj:BMULJ_01930 or bok:DM82_1567.
- 4-Hydroxy-2-oxoglutarate <=> Pyruvate + Glyoxalate in the cytosol. 2-Keto-4-Hydroxyglutaric Aldolase (EC 4.1.3.16, 4.1.3.42), encoded by bok:DM82_2593.
- 2-Phosphoglycolate + H2O => Phosphate + Glycolate in the cytosol. Phosphoglycolate Phosphatase, Glyoxysomal (EC 3.1.3.18), encoded by boc:BG90_1983 or boc:BG90_5099 or acu:Atc_0078 or bme:BMEI1446 or siw:GH266_02570 or bok:DM82_2070.
- Glycolate + O2 => H2O2 + Glyoxalate in the cytosol. (S)-2-Hydroxy-Acid Oxidase (EC 1.1.3.15), encoded by bok:DM82_2517 or boc:BG90_6160 or bok:DM82_2515 or nam:NAMH_0817 or bok:DM82_4409 or pef:A7E78_09610 or actw:F7P10_35280 or sted:SPTER_38520 or boc:BG90_3668 or dao:Desac_0637 or bok:DM82_2516 or brn:D1F64_04250.
- 2 H2O2 => 2 H2O + O2 in the cytosol. CAT (EC 1.11.1.21, 1.11.1.6), encoded by boc:BG90_3932 or rsa:RSal33209_0845.
- Ethylmalonyl-CoA <=> (2R)-ethylmalonyl-CoA in the cytosol. (2S)-ethylmalonyl-CoA epimerase (EC 5.1.99.1), encoded by amih:CO731_02926 or hmn:HM131_02335.
- Oxalate + H+ => CO2 + Formate in the cytosol. Oxalate Decarboxylase (EC 4.1.1.2), encoded by bok:DM82_5130.
- Formate + NAD => NADH + CO2 in the cytosol. Nad+ Oxidoreductase (EC 1.17.1.9, 1.2.1.2), encoded by sul:SYO3AOP1_0029 or boc:BG90_4744 or boc:BG90_2557 or boc:BG90_2556 or bok:DM82_5895 or boc:BG90_2558 or bte:BTH_II0709 or msm:MSMEG_3521 or boc:BG90_4745 or atu:Atu1548 or bok:DM82_5894 or boc:BG90_2559 or slh:YH65_04270.
- H2O + 10-Formyltetrahydrofolate <=> Formate + H+ + Tetrahydrofolate in the cytosol. Formyltetrahydrofolate Hydrolase (EC 3.5.1.10), encoded by boc:BG90_5931 or bok:DM82_4.
- NAD + Glycine + Tetrahydrofolate <=> NADH + CO2 + NH3 + 5-10-Methylenetetrahydrofolate in the cytosol. Aminomethyltransferase (EC 1.4.4.2, 1.8.1.4, 2.1.2.10), encoded by boc:BG90_1649 or boc:BG90_2810 or bok:DM82_3088 or boc:BG90_3566 or hfr:G5S34_04305 or boc:BG90_1647 or bok:DM82_4061 or age:AA314_08926 or toc:Toce_0808.
- (R)-3-Hydroxybutanoyl-CoA + NADP <=> NADPH + H+ + Acetoacetyl-CoA in the cytosol. (R)-3-Hydroxybutanoyl-CoA:NADP+ oxidoreductase (EC 1.1.1.36), encoded by bok:DM82_1468 or bok:DM82_6206.
- Tartrate + NAD <=> Oxaloglycolate + NADH + H+ in the cytosol. tartrate dehydrogenase (EC 1.1.1.93), encoded by boc:BG90_4078.
- meso-Tartrate + NAD <=> NADH + H+ + Oxaloglycolate in the cytosol. meso-Tartaric acid:NAD+ oxidoreductase (EC 1.1.1.93), encoded by boc:BG90_4078.
- (R)-3-Hydroxybutanoyl-CoA <=> H2O + Crotonyl-CoA in the cytosol. (3R)-3-Hydroxybutanoyl-CoA hydro-lyase (EC 4.2.1.55), encoded by kbs:EPA93_10600.
- ATP + CoA + Oxalate => Oxalyl-CoA + PPi + AMP + H+ in the cytosol. Oxalate:CoA ligase (AMP-forming) (EC 6.2.1.8), encoded by toq:HCG51_02780.